One subsystem of EMBL GEMs Bacillus niameyensis SIT3, a genome-scale metabolic model of Bacillus niameyensis SIT3: 17 reactions and 26 genes.
The model file names no subsystems; reactions are grouped by the subsystem or pathway that their identifiers have in BiGG, VMH, KEGG or MetaCyc, so a group may be only a fragment of its pathway.

1. Alcohol dehydrogenase (ethanol, NADP), EC 1.1.1.1, 1.1.1.184, 1.1.1.2
   Ethanol + Nicotinamide adenine dinucleotide phosphate <=> Acetaldehyde + H+ + Nicotinamide adenine dinucleotide phosphate - reduced  (cytosol)
   Genes: WP_062105742.1

2. Enolase, EC 4.2.1.11
   D-Glycerate 2-phosphate <=> H2O + Phosphoenolpyruvate  (cytosol)
   Genes: WP_062109232.1

3. Pyruvate kinase, EC 2.7.1.40
   ADP + H+ + Phosphoenolpyruvate => ATP + Pyruvate  (cytosol)
   Genes: WP_062104303.1

4. L-lactate dehydrogenase, EC 1.1.1.27
   L-Lactate + Nicotinamide adenine dinucleotide <=> H+ + Nicotinamide adenine dinucleotide - reduced + Pyruvate  (cytosol)
   Genes: WP_062108850.1

5. Pyruvate dehydrogenase, EC 2.3.1.12
   Coenzyme A + Nicotinamide adenine dinucleotide + Pyruvate => Acetyl-CoA + CO2 + Nicotinamide adenine dinucleotide - reduced  (cytosol)
   Genes: WP_062105258.1 and WP_062105259.1 and WP_062105260.1 and WP_062105261.1

6. Glycine-cleavage complex, EC 1.8.1.4
   Nicotinamide adenine dinucleotide + Dihydrolipolprotein => H+ + Nicotinamide adenine dinucleotide - reduced + Lipoylprotein  (cytosol)

7. Phosphoglycerate mutase, EC 5.4.2.12
   D-Glycerate 2-phosphate <=> 3-Phospho-D-glycerate  (cytosol)
   Genes: WP_062104388.1 or WP_062110056.1

8. Fructose-bisphosphate aldolase, EC 4.1.2.13
   D-Fructose 1,6-bisphosphate <=> Dihydroxyacetone phosphate + Glyceraldehyde 3-phosphate  (cytosol)
   Genes: WP_062108429.1 or WP_062108431.1 or WP_062109856.1

9. Triose-phosphate isomerase, EC 5.3.1.1
   Dihydroxyacetone phosphate <=> Glyceraldehyde 3-phosphate  (cytosol)
   Genes: WP_062109228.1

10. Glyceraldehyde-3-phosphate dehydrogenase, EC 1.2.1.59
   Glyceraldehyde 3-phosphate + Nicotinamide adenine dinucleotide + Phosphate <=> 3-Phospho-D-glyceroyl phosphate + H+ + Nicotinamide adenine dinucleotide - reduced  (cytosol)
   Genes: WP_062109224.1

11. Glucose-6-phosphate phosphatase, EC 3.1.3.9
   D-Glucose 6-phosphate + H2O => D-Glucose + Phosphate  (cytosol)
   Genes: WP_062104939.1

12. Hexokinase (D-glucose:ATP), EC 2.7.1.2
   ATP + D-Glucose => ADP + D-Glucose 6-phosphate + H+  (cytosol)
   Genes: WP_062104216.1 or WP_062104685.1 or WP_062108126.1

13. Glucose-6-phosphate isomerase, EC 5.3.1.9
   D-Glucose 6-phosphate <=> D-Fructose 6-phosphate  (cytosol)
   Genes: WP_062109494.1

14. Phosphofructokinase, EC 2.7.1.11
   ATP + D-Fructose 6-phosphate => ADP + D-Fructose 1,6-bisphosphate + H+  (cytosol)
   Genes: WP_062104302.1

15. Glycogen phosphorylase
   Glycogen + Phosphate => D-Glucose 1-phosphate  (cytosol)

16. Glucose-1-phosphate adenylyltransferase, EC 2.7.7.27
   ATP + D-Glucose 1-phosphate + H+ => ADPglucose + Diphosphate  (cytosol)
   Genes: WP_062108001.1 or WP_062108003.1 or WP_062108593.1

17. Glycogen synthase (ADPGlc), EC 2.4.1.21
   ADPglucose => ADP + Glycogen + H+  (cytosol)
   Genes: WP_062104823.1 or WP_062108004.1

Subsystem: Glycolysis / Gluconeogenesis